Chloroalkane and chloroalkene degradation - Lacibacter sediminis
KEGG pathway lacs00625
Organism: Lacibacter sediminis (Prokaryotes > Bacteria > Bacteroidota > Lacibacter)
The steps and any description are KEGG's general ones. This genome's genes are matched to them by orthology.
Class: Metabolism > Xenobiotics biodegradation and metabolism

## Reactions
* Chloroacetaldehyde => Chloroacetic acid. Chloroacetaldehyde + NAD+ + H2O <=> Chloroacetic acid + NADH + H+ (R05286, EC 1.2.1.3). Catalysed by aldehyde dehydrogenase (NAD+): H4075_01510.
* trans-3-Chloroallyl aldehyde => trans-3-Chloroacrylic acid. trans-3-Chloroallyl aldehyde + H2O <=> trans-3-Chloroacrylic acid + 2 H+ (R05237, EC 1.2.1.3). Catalysed by aldehyde dehydrogenase (NAD+): H4075_01510.
* cis-3-Chloroallyl aldehyde => cis-3-Chloroacrylic acid. cis-3-Chloroallyl aldehyde + H2O <=> cis-3-Chloroacrylic acid + 2 H+ (R05238, EC 1.2.1.3). Catalysed by aldehyde dehydrogenase (NAD+): H4075_01510.
